Fatty acid degradation - Methylomagnum ishizawai
KEGG pathway misz00071
Organism: Methylomagnum ishizawai (Prokaryotes > Bacteria > other Gammaproteobacteria > Methylomagnum)
Genes are placed on KEGG's reference pathway by orthology. The organism may not use every step.
Class: Metabolism > Lipid metabolism

[Reactions]
  3-Oxohexanoyl-CoA <=> Butanoyl-CoA + Acetyl-CoA. Acetyl-CoA + Butanoyl-CoA <=> CoA + 3-Oxohexanoyl-CoA (R01177, EC 2.3.1.9). Catalysed by acetyl-CoA C-acetyltransferase: atoB (MishRS11D_03820).
  Acetoacetyl-CoA <=> Acetyl-CoA. 2 Acetyl-CoA <=> CoA + Acetoacetyl-CoA (R00238, EC 2.3.1.9). Catalysed by acetyl-CoA C-acetyltransferase: atoB.
  Hexadecanoic acid <=> Palmitoyl-CoA. ATP + Hexadecanoic acid + CoA <=> AMP + Palmitoyl-CoA + Diphosphate (R01280, EC 6.2.1.3). Catalysed by long-chain-fatty-acid---CoA ligase: MishRS11D_19200.
  Acyl-carrier protein + Long-chain fatty acid <=> Long-chain acyl-[acyl-carrier protein]. ATP + Long-chain fatty acid + Acyl-carrier protein <=> AMP + Diphosphate + Long-chain acyl-[acyl-carrier protein] (R01406, EC 6.2.1.20). Catalysed by acyl-[acyl-carrier-protein]-phospholipid O-acyltransferase / long-chain-fatty-acid--[acyl-carrier-protein] ligase: MishRS11D_11770.
  Aldehyde <=> Fatty acid. Aldehyde + NAD+ + H2O <=> Fatty acid + NADH + H+ (R00631, EC 1.2.1.3). Catalysed by aldehyde dehydrogenase (NAD+): MishRS11D_14580.
  Fatty acid => omega-Hydroxy fatty acid. Fatty acid + Oxygen + 2 Reduced rubredoxin + 2 H+ <=> omega-Hydroxy fatty acid + 2 Oxidized rubredoxin + H2O (R01347, EC 1.14.15.3). Catalysed by alkane 1-monooxygenase: MishRS11D_17900.
  Reduced rubredoxin + Alkane => Primary alcohol + Oxidized rubredoxin. Alkane + 2 Reduced rubredoxin + Oxygen + 2 H+ <=> 2 Oxidized rubredoxin + Primary alcohol + H2O (R02281, EC 1.14.15.3). Catalysed by alkane 1-monooxygenase: MishRS11D_17900.

[Modules complete in this genome]
  beta-Oxidation, acyl-CoA synthesis (M00086)
